Amino Acid Metabolism in Arthrobacter agilis 4041
Subsystem of EMBL GEMs Arthrobacter agilis 4041, a genome-scale metabolic model of Arthrobacter agilis 4041. It holds 5 reactions and 6 genes.
The model file names no subsystems; reactions are grouped by the subsystem or pathway that their identifiers have in BiGG, VMH, KEGG or MetaCyc, so a group may be only a fragment of its pathway.

1. L-alanine dehydrogenase, EC 1.4.1.1
   L-Alanine + H2O + NAD+ → H+ + NADH + Ammonium + Pyruvate  (cytosol)
   Genes: WP_087071762.1

2. Phenylacetate-CoA ligase (indoleacetate)
   ATP + CoA + Indole 3 acetate → AMP + Diphosphate + S-2-(indol-3-yl)acetyl-CoA  (cytosol)

3. Pyridoxal-5-phosphate synthase
   Glyceraldehyde 3-phosphate + L-Glutamine + Alpha-D-Ribose 5-phosphate → L-Glutamate + H+ + 3 H2O + Phosphate + Pyridoxal 5'-phosphate  (cytosol)
   Genes: WP_087073369.1 and WP_087073377.1

4. Ornithine transacetylase, EC 2.3.1.35
   N2-Acetyl-L-ornithine + L-Glutamate ⇌ N-Acetyl-L-glutamate + Ornithine  (cytosol)
   Genes: WP_087072180.1 or WP_087074385.1

5. PUTA3, EC 1.2.1.88
   L-Glutamate 5-semialdehyde + H2O + NAD+ → L-Glutamate + 2 H+ + NADH  (cytosol)
   Genes: WP_087076074.1

Genes: WP_087071762.1, WP_087072180.1, WP_087074385.1, WP_087073369.1, WP_087073377.1, WP_087076074.1